Base excision repair - Spirosoma endbachense
KEGG pathway senf03410
Organism: Spirosoma endbachense (Prokaryotes > Bacteria > Bacteroidota > Spirosoma)
Genes are placed on KEGG's reference pathway by orthology. The organism may not use every step.
Class: Genetic Information Processing > Replication and repair

Genes:
GJR95_15910: endonuclease III [K10773; EC 3.2.2.-, 4.2.99.18]
GJR95_19890: endonuclease III [K10773; EC 3.2.2.-, 4.2.99.18]
nth (GJR95_28150): endonuclease III [K10773; EC 3.2.2.-, 4.2.99.18]
GJR95_33035: uracil-DNA glycosylase [K03648; EC 3.2.2.27]
mutY (GJR95_09105): A/G-specific adenine glycosylase [K03575; EC 3.2.2.31]
GJR95_14940: DNA-3-methyladenine glycosylase [K03652; EC 3.2.2.21]
GJR95_25090: DNA-formamidopyrimidine glycosylase [K10563; EC 3.2.2.23, 4.2.99.18]
GJR95_17720: DNA-3-methyladenine glycosylase 2 family protein [K01247; EC 3.2.2.21]
GJR95_01905: DNA-3-methyladenine glycosylase I [K01246; EC 3.2.2.20]
GJR95_10045: G/U mismatch-specific DNA glycosylase [K03649; EC 3.2.2.28]
xth (GJR95_17125): exodeoxyribonuclease III [K01142; EC 3.1.11.2]
xth (GJR95_40150): exodeoxyribonuclease III [K01142; EC 3.1.11.2]
polA (GJR95_39205): DNA polymerase I [K02335; EC 2.7.7.7]
recJ (GJR95_03260): single-stranded-DNA-specific exonuclease RecJ [K07462; EC 3.1.-.-]
ligA (GJR95_40430): NAD-dependent DNA ligase LigA [K01972; EC 6.5.1.2]
